choline biosynthesis III

Organism: Glycine max
Source: SoyCyc table of 20230103 (computationally predicted pathway/genome database)

Reactions in order:
1. H+ + phosphocholine + CTP => CDP-choline + diphosphate (EC 2.7.7.15; 2.7.7.15-RXN)
   enzyme: CTP:phosphocholine cytidylyltransferase, encoded by Glyma.02G309900, Glyma.15G157500, Glyma.09G051200, Glyma.13G004900, Glyma.14G002900
2. a 1,2-diacyl-sn-glycerol + CDP-choline => a phosphatidylcholine + CMP + H+ (EC 2.7.8.2; RXN-5781)
   enzyme: diacylglycerol cholinephosphotransferase, encoded by Glyma.02G128300, Glyma.12G081900, Glyma.08G213100, Glyma.07G029800, AAPT1
3. a phosphatidylcholine + H2O => a phosphatidate + choline + H+ (EC 3.1.4.4; PHOSCHOL-RXN)
   enzyme: phosphatidylcholine cholineesterase, encoded by Glyma.04G020400, Glyma.04G067100, Glyma.04G060900, Glyma.20G049901, Glyma.20G238000, Glyma.02G093500, Glyma.02G188800, Glyma.10G150250, Glyma.08G194100, Glyma.08G126700, Glyma.08G211700, Glyma.01G162100, Glyma.01G215100, Glyma.01G229132, Glyma.01G215300, Glyma.15G008433, Glyma.15G008500, Glyma.15G152100, Glyma.15G008367, Glyma.15G023500, Glyma.07G031100, Glyma.07G010900, Glyma.07G080400, Glyma.11G081500, Glyma.09G041400, Glyma.09G055301, Glyma.13G351125, Glyma.13G364900, Glyma.05G168300, Glyma.14G139200, Glyma.06G068700, Glyma.06G020500, Glyma.06G061500, Glyma.06G068600, Glyma.03G018900, Glyma.19G034832, Glyma.18G288600

Genes (47): Glyma.02G309900, Glyma.15G157500, Glyma.09G051200, Glyma.13G004900, Glyma.14G002900, Glyma.02G128300, Glyma.12G081900, Glyma.08G213100, Glyma.07G029800, AAPT1, Glyma.04G020400, Glyma.04G067100, Glyma.04G060900, Glyma.20G049901, Glyma.20G238000, Glyma.02G093500, Glyma.02G188800, Glyma.10G150250, Glyma.08G194100, Glyma.08G126700, Glyma.08G211700, Glyma.01G162100, Glyma.01G215100, Glyma.01G229132, Glyma.01G215300, Glyma.15G008433, Glyma.15G008500, Glyma.15G152100, Glyma.15G008367, Glyma.15G023500, Glyma.07G031100, Glyma.07G010900, Glyma.07G080400, Glyma.11G081500, Glyma.09G041400, Glyma.09G055301, Glyma.13G351125, Glyma.13G364900, Glyma.05G168300, Glyma.14G139200, Glyma.06G068700, Glyma.06G020500, Glyma.06G061500, Glyma.06G068600, Glyma.03G018900, Glyma.19G034832, Glyma.18G288600

Identifier: PWY-3561
Pathway class: Choline Biosynthesis
Part of: superpathway of choline biosynthesis
Evidence in the reference record: computational

Summary (from the reference record of this pathway):
General information: Choline is a fundamental metabolite in plants because of its contribution to the synthesis of the membrane phospholipid phosphatidylcholine, which accounts for 40 to 60% of lipids in non-plastid plant membranes [PMID 12215503]. Choline is also a precursor for the formation of glycine betaine (glycine betaine biosynthesis III (plants)) in certain plants such as spinach, where this osmoprotectant is accumulated and confers also tolerance to salinity, drought, and other environmental stresses. In addition choline has been recognized as an essential nutrient for humans [PMID 11481443]. The choline biosynthetic pathway enables plants to decouple choline synthesis from lipid metabolism (Kennedy pathway - diacylglycerol and triacylglycerol biosynthesis) and provides them with the metabolic flexibility to adapt to environmental conditions where large and variable amounts of choline are beneficial for survival [PMID 11461929]. Pathway information: The first step in choline biosynthesis is the direct decarboxylation of serine to ethanolamine [PMID 11461929], which is catalyzed by a serine decarboxylase unique to plants [PMID 14634155]. Ethanolamine is widely recognized as the entrance compound to choline biosynthesis. The pathway variant displayed (nucleotide pathway) represents the biosynthetic route as found in diverse plant families. The synthesis of choline from ethanolamine may take place at three parallel pathways, where three consecutive N-methylation steps are carried out either on free-bases, phospho-bases [PMID 10799484], phosphatidyl-bases [PMID 11481443] or a mixture of the latter. The synthesis of intermediates on both the phospho-base and phosphatidyl-base level includes the nucleotide pathway via CDP-phosphoaminoalcohol and the methylation pathway. However, it has been pointed out that the synthesis of phosphatidylethanolamine and phosphatidylcholine is characterized by a high degree of interaction and furcation on the various levels of arising intermediates. Consequently, it has been assumed that the reactions embedded in the nucleotide and methylation pathways may be two characteristics of one overall phosphoaminoalcohol pathway for the formation of phosphatidylcholine in plants. The release of choline from the different pathway levels is also species-specific. Phosphocholine can either be directly dephosphorylated to release choline as observed in spinach [PMID 12232019] or incorporated into phosphatidylcholine with the subsequent release of choline, as in tobacco [PMID 10806254]. The latter reaction has been shown to be specifically catalyzed by phospholipase D (phospholipases) in castor bean [PMID 8051126]. Although a well-defined physiological role of phospholipase D (PLD) still await further research, progress has been made to assign some members of the heterogeneous family of PLD's to distinct cellular functions. The remaining enzymes involved in this pathway, phosphoaminoalcohol cytidylyltransferase and CDP-aminoalcohol phosphotransferase, cover a broader spectrum of substrates. This may be beneficial to process the heterogeneous mixture of possible substrates but it also indicates that the pathway flux is probably controlled more upstream.
